One subsystem of AGORA2 Caecibacter massiliensis DSM 100188, a genome-scale metabolic model of Caecibacter massiliensis DSM 100188, version 2.01: 10 reactions and 13 genes.

1. N-acetyl-L,L-diaminopimelate deacetylase, EC 3.5.1.47
   H2O + N6-Acetyl-LL-2,6-diaminoheptanedioate ⇌ LL-2,6-Diaminoheptanedioate + Acetate  (cytosol)
   Genes: BQ2660_RS01960 or BQ2660_RS04260 or BQ2660_RS04440 or BQ2660_RS07755

2. L,L-diaminopimelate aminotransferase, EC 2.6.1.83
   LL-2,6-Diaminoheptanedioate + 2-Oxoglutarate ⇌ L-glutamate + H2O + H+ + 2,3,4,5-Tetrahydrodipicolinate  (cytosol)
   Genes: BQ2660_RS07540

3. 2,3,4,5-Tetrahydrodipicolinate:NAD+ oxidoreductase
   NAD+ + 2,3,4,5-Tetrahydrodipicolinate ⇌ 2,3-Dihydrodipicolinate + H+ + NADH  (cytosol)
   Genes: BQ2660_RS00485

4. dihydrodipicolinate reductase (NADPH), EC 1.3.1.26
   2,3-Dihydrodipicolinate + H+ + NADPH → NADP+ + 2,3,4,5-Tetrahydrodipicolinate  (cytosol)
   Genes: BQ2660_RS00485

5. diaminopimelate epimerase, EC 5.1.1.7
   LL-2,6-Diaminoheptanedioate ⇌ meso-2,6-Diaminoheptanedioate  (cytosol)
   Genes: BQ2660_RS05645

6. diaminopimelate decarboxylase, EC 4.1.1.20
   meso-2,6-Diaminoheptanedioate + H+ → CO2 + L-lysine  (cytosol)
   Genes: BQ2660_RS09755

7. lysine decarboxylase, EC 4.1.1.18
   H+ + L-lysine → 1,5-Diaminopentane + CO2  (cytosol)
   Genes: BQ2660_RS06695

8. dihydrodipicolinate synthase, EC 4.3.3.7
   L-Aspartate 4-semialdehyde + Pyruvate → 2,3-Dihydrodipicolinate + 2 H2O + H+  (cytosol)
   Genes: BQ2660_RS00475 or BQ2660_RS05190

9. L-2-Amino-6-oxopimelate conversion to 2,3,4,5-Tetrahydrodipicolinate (spontaneous)
   L-2-Amino-6-oxopimelate → H2O + H+ + 2,3,4,5-Tetrahydrodipicolinate  (cytosol)

10. succinyl-diaminopimelate desuccinylase, EC 3.5.1.18
   H2O + N-Succinyl-LL-2,6-diaminoheptanedioate → LL-2,6-Diaminoheptanedioate + Succinate  (cytosol)
   Genes: BQ2660_RS06315 or BQ2660_RS06085

Subsystem: Lysine metabolism